Organism: Brassica napus
Source: MapMan bin assignment (PLAZA 5.0)

Genes assigned to this bin (6):
C03p20920, A05p13810, C04p18180, A04p24140, C04p60870, A03p17850

MapMan bin: Solute transport > primary active transport > V-type ATPase complex > assembly factor (VMA21)
Identifier: 24.1.1.3
Parent bin: Solute transport > primary active transport > V-type ATPase complex
